Organism: Ananas comosus
Source: MapMan bin assignment (PLAZA 5.0)

Genes assigned to this bin (1):
- LOC109714772 (plant-specific TFIIB-related protein 1-like)

MapMan bin: RNA biosynthesis > RNA polymerase I-dependent transcription > transcription initiation factor (BRP1)
Identifier: 15.2.2
Parent bin: RNA biosynthesis > RNA polymerase I-dependent transcription
